Pathway: RNA polymerase - Sodalis glossinidius
KEGG pathway sgl03020
Organism: Sodalis glossinidius (Prokaryotes > Bacteria > Enterobacteria > Sodalis)
The steps and any description are KEGG's general ones. This genome's genes are matched to them by orthology.
Class: Genetic Information Processing > Transcription

Genes:
  SG0134: RNA polymerase beta subunit [K03043; EC 2.7.7.6]
  SG0135: RNA polymerase beta prime subunit [K03046; EC 2.7.7.6]
  SG2253: RNA polymerase alpha chain [K03040; EC 2.7.7.6]
  SG2222: RNA polymerase omega subunit [K03060; EC 2.7.7.6]
